A KEGG organism pathway
Organism: Pseudogemmatithrix spongiicola (Prokaryotes > Bacteria > Gemmatimonadota > Pseudogemmatithrix)
Genes are placed on KEGG's reference pathway by orthology. The organism may not use every step.
Only part of this genome's gene assignments is listed here.

Genes:
- mraY (Strain318_001273): phospho-N-acetylmuramoyl-pentapeptide-transferase [K01000; EC 2.7.8.13]
- alr (Strain318_001298): alanine racemase [K01775; EC 5.1.1.1]
- Strain318_002934: hypothetical protein [K01921; EC 6.3.2.4]

Name of this pathway: Vancomycin resistance - Pseudogemmatithrix spongiicola
KEGG pathway pspc01502
Class: Human Diseases > Drug resistance: antimicrobial
